L-methionine biosynthesis via salvage pathway in Streptococcus vicugnae

Class: Amino-acid biosynthesis. Proteins placed by automatic annotation (unreviewed entries).

Sub-pathway: S-methyl-5-thio-alpha-D-ribose 1-phosphate from S-methyl-5'-thioadenosine (hydrolase route)
Step 1 of 2: adenosylhomocysteine nucleosidase (EC 3.2.2.9). Genes: E0E04_01905 (A0A4R5G7I5)
  5'-deoxyadenosine + H2O = 5-deoxy-D-ribose + adenine [RHEA:29859]
